Clusters of the STRING functional association network
Organism: Vigna angularis

Mixed, incl. Dynein, and NudC family: A0A0L9T8D0, A0A0L9T9R7, A0A0L9TI20, A0A0L9TSP8, A0A0L9TVE0, A0A0L9UCW5, A0A0L9UP67, A0A0L9VC57, A0A0L9VEN7, A0A0L9VFM5, A0A0L9VLT2, A0A0L9VN37, A0A0L9VRV1
Mixed, incl. NudC family, and Establishment of spindle orientation: A0A0L9T9R7, A0A0L9TSP8, A0A0L9UCW5, A0A0L9UP67, A0A0L9VC57, A0A0L9VN37
Dynein complex, and Malectin domain: A0A0L9T867, A0A0L9TNB5, A0A0L9TR85, A0A0L9UM21, A0A0L9VJ61, A0A0L9VNK3
EF-hand, calcium binding motif, and Microfilament motor activity: A0A0L9T5T6, A0A0L9T9T2, A0A0L9TB46, A0A0L9TEV0, A0A0L9THU6, A0A0L9TIE6, A0A0L9TNB8, A0A0L9TNG8, A0A0L9TNQ4, A0A0L9TQ39, A0A0L9TQ91, A0A0L9TQU2, A0A0L9TRB2, A0A0L9TRB6, A0A0L9TUF6, A0A0L9TX04, A0A0L9U2T8, A0A0L9U3Q2, A0A0L9U6N7, A0A0L9U8V7, A0A0L9UBK0, A0A0L9UCF2, A0A0L9UDA8, A0A0L9UHE5, A0A0L9UIP4, A0A0L9UL25, A0A0L9UM67, A0A0L9UNE0, A0A0L9UPG5, A0A0L9UQA5, A0A0L9UTL4, A0A0L9UWU0, A0A0L9V3G5, A0A0L9V8P4, A0A0L9V8R1, A0A0L9VHT1, A0A0L9VMF1, A0A0L9VQW2
EF-hand, calcium binding motif, and Myosin. Large ATPases.: A0A0L9T5T6, A0A0L9TB46, A0A0L9TEV0, A0A0L9THU6, A0A0L9TIE6, A0A0L9TNB8, A0A0L9TNG8, A0A0L9TNQ4, A0A0L9TQ39, A0A0L9TQ91, A0A0L9TQU2, A0A0L9TRB2, A0A0L9TUF6, A0A0L9TX04, A0A0L9U2T8, A0A0L9U3Q2, A0A0L9U6N7, A0A0L9U8V7, A0A0L9UBK0, A0A0L9UCF2, A0A0L9UDA8, A0A0L9UHE5, A0A0L9UIP4, A0A0L9UM67, A0A0L9UQA5, A0A0L9UTL4, A0A0L9UWU0, A0A0L9V3G5, A0A0L9V8P4, A0A0L9V8R1, A0A0L9VMF1, A0A0L9VQW2
EF-hand, calcium binding motif, and Smooth Muscle Contraction: A0A0L9TB46, A0A0L9TEV0, A0A0L9THU6, A0A0L9TIE6, A0A0L9TNB8, A0A0L9TNG8, A0A0L9TNQ4, A0A0L9TQ39, A0A0L9TQ91, A0A0L9TRB2, A0A0L9TUF6, A0A0L9U3Q2, A0A0L9U6N7, A0A0L9UBK0, A0A0L9UDA8, A0A0L9UIP4, A0A0L9UQA5, A0A0L9UTL4, A0A0L9UWU0, A0A0L9V8P4, A0A0L9V8R1, A0A0L9VMF1
Mixed, incl. Smooth Muscle Contraction, and Protein MAINTENANCE OF MERISTEMS-like: A0A0L9TB46, A0A0L9TEV0, A0A0L9THU6, A0A0L9TIE6, A0A0L9TNB8, A0A0L9TNG8, A0A0L9TNQ4, A0A0L9TQ91, A0A0L9TUF6, A0A0L9U3Q2, A0A0L9U6N7, A0A0L9UIP4, A0A0L9UQA5, A0A0L9UTL4, A0A0L9UWU0, A0A0L9V8P4, A0A0L9V8R1
Mixed, incl. Smooth Muscle Contraction, and Protein MAINTENANCE OF MERISTEMS-like: A0A0L9TEV0, A0A0L9THU6, A0A0L9TIE6, A0A0L9TNB8, A0A0L9TQ91, A0A0L9U3Q2, A0A0L9UIP4, A0A0L9UQA5, A0A0L9UTL4, A0A0L9UWU0, A0A0L9V8P4, A0A0L9V8R1
Smooth Muscle Contraction, and Protein MAINTENANCE OF MERISTEMS-like: A0A0L9TEV0, A0A0L9TNB8, A0A0L9UTL4, A0A0L9V8P4, A0A0L9V8R1
Mixed, incl. Myosin. Large ATPases., and EF-hand domain: A0A0L9T5T6, A0A0L9TQU2, A0A0L9TX04, A0A0L9U2T8, A0A0L9U8V7, A0A0L9V3G5, A0A0L9VQW2
Mixed, incl. MIRO domain, and Porin, eukaryotic type: A0A0L9TAQ4, A0A0L9TDM0, A0A0L9TEC3, A0A0L9TEJ2, A0A0L9TGW2, A0A0L9THS5, A0A0L9TK23, A0A0L9TLQ6, A0A0L9TWW0, A0A0L9TX02, A0A0L9TXB2, A0A0L9U2H5, A0A0L9U935, A0A0L9UM32, A0A0L9UQI9, A0A0L9V921, A0A0L9VAG2, A0A0L9VJD8, A0A0L9VLI7
Mixed, incl. MIRO domain, and Pirin: A0A0L9TAQ4, A0A0L9TEC3, A0A0L9TEJ2, A0A0L9TGW2, A0A0L9THS5, A0A0L9TWW0, A0A0L9TX02, A0A0L9TXB2, A0A0L9U935, A0A0L9UM32, A0A0L9UQI9, A0A0L9V921, A0A0L9VAG2, A0A0L9VJD8
EF hand associated, and Porin, eukaryotic type: A0A0L9TEJ2, A0A0L9THS5, A0A0L9TWW0, A0A0L9TXB2, A0A0L9UQI9
3 exoribonuclease family, domain 2, and ATP-dependent RNA helicase SKI2-like: A0A0L9TD04, A0A0L9UHN9, A0A0L9ULU2, A0A0L9UZ87, A0A0L9V6S4
Pirin, and ADP-ribosylation factor 1-5: A0A0L9TEC3, A0A0L9TGW2, A0A0L9U935, A0A0L9V921, A0A0L9VAG2
WUSCHEL-related homeobox 8/9-like, and NDRG: A0A0L9T6H1, A0A0L9T8H2, A0A0L9THH3, A0A0L9TJV1, A0A0L9TQE2, A0A0L9TXH0, A0A0L9UBP0, A0A0L9UDK2, A0A0L9UHF3, A0A0L9UHK2, A0A0L9UHL2, A0A0L9V178, A0A0L9VGV3, A0A0L9VJJ9, A0A0L9VMZ5, A0A0L9VSL0
NDRG, and WUSCHEL-related homeobox 8/9-like: A0A0L9T8H2, A0A0L9TJV1, A0A0L9TQE2, A0A0L9TXH0, A0A0L9UHK2, A0A0L9UHL2, A0A0L9V178, A0A0L9VGV3, A0A0L9VJJ9, A0A0L9VMZ5, A0A0L9VSL0
NDRG, and Phosphatidylinositol-specific phospholipase C, X domain: A0A0L9TJV1, A0A0L9UHK2, A0A0L9UHL2, A0A0L9V178, A0A0L9VSL0
Mixed, incl. Dilute domain, and WUSCHEL-related homeobox 8/9-like: A0A0L9T6H1, A0A0L9THH3, A0A0L9UBP0, A0A0L9UDK2, A0A0L9UHF3
Mixed, incl. Glycosyltransferase BC10-like, and Germin: A0A0L9TEV1, A0A0L9UAB5, A0A0L9UAS0, A0A0L9UEN0, A0A0L9UES3, A0A0L9UI64, A0A0L9USC4, A0A0L9V453, A0A0L9VF40, A0A0L9VLK1, A0A0L9VRH5
Mixed, incl. Glycosyltransferase BC10-like, and PMR5 N terminal Domain: A0A0L9TEV1, A0A0L9UAS0, A0A0L9UI64, A0A0L9V453, A0A0L9VF40, A0A0L9VLK1
Germin, and Auxin transmembrane transporter activity: A0A0L9UAB5, A0A0L9UEN0, A0A0L9UES3, A0A0L9USC4, A0A0L9VRH5
Mixed, incl. Gamma-glutamylaminecyclotransferase, and Receptor-like protein kinase FERONIA-like: A0A0L9TW47, A0A0L9TZJ7, A0A0L9U3J6, A0A0L9U3K5, A0A0L9U9V7, A0A0L9UAF2, A0A0L9UAS1, A0A0L9V8F5, A0A0L9VG15, A0A0L9VH63, A0A0L9VL56
Mixed, incl. MYB-like transcription factor EOBI/EOBII-like, plant, and Malectin domain: A0A0L9U3K5, A0A0L9U9V7, A0A0L9UAS1, A0A0L9VG15, A0A0L9VH63, A0A0L9VL56
SNARE complex, and RZZ complex: A0A0L9T7B4, A0A0L9T9M6, A0A0L9TAK4, A0A0L9TAU8, A0A0L9TB97, A0A0L9TF06, A0A0L9TG78, A0A0L9TI84, A0A0L9TJT4, A0A0L9TKH7, A0A0L9TLE3, A0A0L9TNE8, A0A0L9TUA2, A0A0L9TY73, A0A0L9TZM1, A0A0L9U004, A0A0L9U0R7, A0A0L9U2Z1, A0A0L9U349, A0A0L9U3L2, A0A0L9U6V3, A0A0L9U9F0, A0A0L9UC52, A0A0L9UD40, A0A0L9UES1, A0A0L9UFY4, A0A0L9UG96, A0A0L9UH85, A0A0L9UJW8, A0A0L9UQ50, A0A0L9UQH0, A0A0L9US44, A0A0L9UT64, A0A0L9UV24, A0A0L9UVG8, A0A0L9UVN5, A0A0L9UW12, A0A0L9UWD7, A0A0L9UWK3, A0A0L9V1R3, A0A0L9V4Y7, A0A0L9VAZ0, A0A0L9VDS7, A0A0L9VGZ0, A0A0L9VKA7, A0A0L9VMI3, A0A0L9VNB6, A0A0L9VNC4, A0A0L9VPV3, A0A0L9VQ73, A0A0L9VQA6, A0A0L9VQF7, A0A0L9VRJ1, A0A0L9VS46, A0A0L9VTF2
SNARE complex, and BET1, SNARE domain: A0A0L9T7B4, A0A0L9TAK4, A0A0L9TAU8, A0A0L9TB97, A0A0L9TF06, A0A0L9TI84, A0A0L9TKH7, A0A0L9TLE3, A0A0L9TNE8, A0A0L9TUA2, A0A0L9TY73, A0A0L9TZM1, A0A0L9U004, A0A0L9U0R7, A0A0L9U349, A0A0L9U3L2, A0A0L9U6V3, A0A0L9UC52, A0A0L9UFY4, A0A0L9UG96, A0A0L9UH85, A0A0L9UJW8, A0A0L9UQ50, A0A0L9UQH0, A0A0L9US44, A0A0L9UT64, A0A0L9UV24, A0A0L9UVG8, A0A0L9UW12, A0A0L9UWD7, A0A0L9UWK3, A0A0L9VAZ0, A0A0L9VKA7, A0A0L9VMI3, A0A0L9VNB6, A0A0L9VNC4, A0A0L9VPV3, A0A0L9VQF7, A0A0L9VRJ1, A0A0L9VS46
Intra-Golgi traffic, and BET1, SNARE domain: A0A0L9TAU8, A0A0L9TB97, A0A0L9TI84, A0A0L9TKH7, A0A0L9TUA2, A0A0L9U004, A0A0L9U0R7, A0A0L9U3L2, A0A0L9UG96, A0A0L9UH85, A0A0L9UJW8, A0A0L9UQ50, A0A0L9UQH0, A0A0L9UW12, A0A0L9UWK3, A0A0L9VAZ0, A0A0L9VQF7, A0A0L9VRJ1, A0A0L9VS46
Mixed, incl. Snare region anchored in the vesicle membrane C-terminus, and Syntaxin-5 N-terminal, Sly1p-binding domain: A0A0L9TAU8, A0A0L9TB97, A0A0L9TI84, A0A0L9TKH7, A0A0L9TUA2, A0A0L9U004, A0A0L9U3L2, A0A0L9UG96, A0A0L9UH85, A0A0L9UQH0, A0A0L9UW12, A0A0L9VAZ0, A0A0L9VQF7, A0A0L9VRJ1
Mixed, incl. BET1, SNARE domain, and Syntaxin-5, N-terminal, Sly1p-binding domain: A0A0L9TI84, A0A0L9TUA2, A0A0L9U004, A0A0L9UG96, A0A0L9UH85, A0A0L9UQH0, A0A0L9VAZ0, A0A0L9VQF7
SNARE interactions in vesicular transport: A0A0L9TAK4, A0A0L9TF06, A0A0L9TNE8, A0A0L9TY73, A0A0L9U349, A0A0L9U6V3, A0A0L9UC52, A0A0L9UFY4, A0A0L9US44, A0A0L9UT64, A0A0L9UV24, A0A0L9UVG8, A0A0L9VKA7, A0A0L9VMI3, A0A0L9VNC4
Vesicle transport v-SNARE, N-terminal, and Syntaxin: A0A0L9TAK4, A0A0L9TNE8, A0A0L9U349, A0A0L9U6V3, A0A0L9UC52, A0A0L9US44, A0A0L9UT64, A0A0L9UV24, A0A0L9VKA7, A0A0L9VMI3
Syntaxin, and GOSR2/Membrin/Bos1: A0A0L9TNE8, A0A0L9U6V3, A0A0L9UT64, A0A0L9VKA7, A0A0L9VMI3
Mixed, incl. DDX52/Rok1, DEAD-box helicase domain, and ATP-dependent DNA helicase RecG/Transcription-repair-coupling factor: A0A0L9TJE9, A0A0L9U850, A0A0L9U8C1, A0A0L9UAQ8, A0A0L9UE10, A0A0L9ULZ5, A0A0L9UTJ1, A0A0L9UTJ6, A0A0L9UTX8, A0A0L9UYV2, A0A0L9VM68, A0A0L9VMA1, A0A0L9VMA4, A0A0L9VMS2, A0A0L9VQJ5
SNARE domain, and Regulation of vesicle fusion: A0A0L9TF06, A0A0L9TY73, A0A0L9UFY4, A0A0L9UVG8, A0A0L9VNC4
Mixed, incl. RZZ complex, and Dsl1/NZR complex: A0A0L9T9M6, A0A0L9TG78, A0A0L9TJT4, A0A0L9U2Z1, A0A0L9U9F0, A0A0L9UD40, A0A0L9UES1, A0A0L9UVN5, A0A0L9V1R3, A0A0L9V4Y7, A0A0L9VDS7, A0A0L9VGZ0, A0A0L9VQ73, A0A0L9VQA6, A0A0L9VTF2
Mixed, incl. DDX52/Rok1, DEAD-box helicase domain, and Endonucleolytic cleavage in 5-ETS of tricistronic rRNA transcript (SSU-rRNA, 5.8S rRNA, LSU-rRNA): A0A0L9U850, A0A0L9U8C1, A0A0L9UAQ8, A0A0L9UE10, A0A0L9UYV2, A0A0L9VM68, A0A0L9VMA1, A0A0L9VMA4, A0A0L9VMS2, A0A0L9VQJ5
Mixed, incl. Dsl1/NZR complex, and RZZ complex, subunit Zw10: A0A0L9T9M6, A0A0L9TG78, A0A0L9U2Z1, A0A0L9U9F0, A0A0L9UD40, A0A0L9UVN5, A0A0L9VDS7, A0A0L9VGZ0, A0A0L9VQ73, A0A0L9VQA6
Dsl1/NZR complex, and Sec20: A0A0L9T9M6, A0A0L9U9F0, A0A0L9UD40, A0A0L9UVN5, A0A0L9VDS7
Retrograde transport at the Trans-Golgi-Network, and Vacuolar-sorting protein 54, of GARP complex: A0A0L9TET3, A0A0L9TEZ1, A0A0L9TPR9, A0A0L9TQE6, A0A0L9TQS2, A0A0L9TS08, A0A0L9TYI0, A0A0L9TYS7, A0A0L9U4W3, A0A0L9U9H5, A0A0L9U9Z1, A0A0L9UHH8, A0A0L9UNQ8, A0A0L9URG0, A0A0L9UUS6, A0A0L9UZR3, A0A0L9V6K5, A0A0L9VAM5, A0A0L9VDT7, A0A0L9VEP9, A0A0L9VKW1, A0A0L9VL25
Mixed, incl. Endonucleolytic cleavage in 5-ETS of tricistronic rRNA transcript (SSU-rRNA, 5.8S rRNA, LSU-rRNA), and U3 snoRNA binding: A0A0L9UAQ8, A0A0L9UYV2, A0A0L9VM68, A0A0L9VMA4, A0A0L9VMS2
